Pathway: Exopolysaccharide biosynthesis - Sinorhizobium garamanticum
KEGG pathway egi00543
Organism: Sinorhizobium garamanticum (Prokaryotes > Bacteria > Alphaproteobacteria > Sinorhizobium)
Genes are placed on KEGG's reference pathway by orthology. The organism may not use every step.
Class: Metabolism > Glycan biosynthesis and metabolism

## Genes
PZN02_005641: glycosyltransferase [K16703; EC 2.4.-.-]
cysE (PZN02_003633): serine O-acetyltransferase [K00640; EC 2.3.1.30]
PZN02_002778: polysaccharide pyruvyl transferase family protein [K13665]
PZN02_004365: sugar transferase [K16566]
PZN02_005058: sugar transferase [K16566]
PZN02_004374: glycosyltransferase family 2 protein [K16557; EC 2.4.-.-]
PZN02_004373: glycosyl transferase family 1 [K16558; EC 2.-.-.-]
PZN02_004375: glycosyltransferase [K16556; EC 2.4.-.-]
PZN02_004362: acyltransferase [K16568]
PZN02_004376: glycosyltransferase [K16555; EC 2.4.-.-]
PZN02_004367: glycosyltransferase [K16564; EC 2.4.-.-]
